Organism: Herminiimonas fonticola. Proteins placed by automatic annotation (unreviewed entries).

Member: preQ1 synthase (EC 1.7.1.13). Genes: queF (EV677_0722, A0A4R6GIE8)
  7-aminomethyl-7-carbaguanine + 2 NADP(+) = 7-cyano-7-carbaguanine + 2 NADPH + 3 H(+) [RHEA:13409]
Member: tRNA-guanosine(34) preQ1 transglycosylase (EC 2.4.2.29). Genes: tgt (EV677_2502, A0A4R6G5I5)
  7-aminomethyl-7-carbaguanine + guanosine(34) in tRNA = 7-aminomethyl-7-carbaguanosine(34) in tRNA + guanine [RHEA:24104]
Member: S-adenosylmethionine:tRNA ribosyltransferase-isomerase (EC 2.4.99.17). Genes: queA (EV677_2501, A0A4R6G5E3)
  7-aminomethyl-7-carbaguanosine(34) in tRNA + S-adenosyl-L-methionine = epoxyqueuosine(34) in tRNA + adenine + L-methionine + 2 H(+) [RHEA:32155]
Member: epoxyqueuosine reductase (EC 1.17.99.6). Genes: queH (EV677_0316, A0A4R6GFY7)
  epoxyqueuosine(34) in tRNA + AH2 = queuosine(34) in tRNA + A + H2O [RHEA:32159]

Pathway: tRNA-queuosine biosynthesis (trna modification) in Herminiimonas fonticola.
